One subsystem of EMBL GEMs Streptomyces vitaminophilus DSM 41686, a genome-scale metabolic model of Streptomyces vitaminophilus DSM 41686: 6 reactions and 3 genes.
The model file names no subsystems; reactions are grouped by the subsystem or pathway that their identifiers have in BiGG, VMH, KEGG or MetaCyc, so a group may be only a fragment of its pathway.

1. Benzaldehyde dehydrogenase, EC 1.2.1.29
   H2O + Nicotinamide adenine dinucleotide + Benzaldehyde -> 2 H+ + Nicotinamide adenine dinucleotide - reduced + Benzoate  (cytosol)
   Genes: WP_018381670.1 or WP_026220184.1

2. Benzoate CoA ligase, EC 6.2.1.25
   ATP + Coenzyme A + 4 H+ + Benzoate -> AMP + Diphosphate + Benzoyl-CoA  (cytosol)
   Genes: WP_018385509.1

3. Succinyl:benzoate CoA transferase
   4 H+ + Succinyl-CoA + Benzoate <-> Succinate + Benzoyl-CoA  (cytosol)

4. Succinyl:4-hydroxybenzoate CoA transferase
   4-Hydroxybenzoate + Succinyl-CoA <-> Succinate + 4 hydroxybenoyl CoA  (cytosol)

5. VNDH 2, EC 1.2.1.64
   H2O + Nicotinamide adenine dinucleotide + 4-Hydroxybenzaldehyde -> 4-Hydroxybenzoate + 2 H+ + Nicotinamide adenine dinucleotide - reduced  (cytosol)
   Genes: WP_026220184.1

6. 4-hydroxybenzoate--coenzyme A ligase, EC 6.2.1.27
   4-Hydroxybenzoate + ATP + Coenzyme A -> AMP + Diphosphate + 4 hydroxybenoyl CoA  (cytosol)
   Genes: WP_018385509.1

Subsystem: Aromatic Compound degradation